One subsystem of KBase model GCF_000017185.1, a genome-scale metabolic model of Methanococcus aeolicus Nankai-3: 9 reactions and 5 genes.
The model file names no subsystems; reactions are grouped by the subsystem or pathway that their identifiers have in BiGG, VMH, KEGG or MetaCyc, so a group may be only a fragment of its pathway.

reaction | equation | compartment | EC | gene rule | PMID
CDPglucose 4,6-hydro-lyase | CDP-glucose -> H2O + CDP-4-dehydro-6-deoxy-D-glucose | cytosol | 4.2.1.45 | rfbG [MAEO_RS01925] | -
Acetyl-CoA:D-glucosamine-1-phosphate N-acetyltransferase | Acetyl-CoA + D-Glucosamine1-phosphate -> CoA + H+ + N-Acetyl-D-glucosamine1-phosphate | cytosol | 2.3.1.157 | glmU [MAEO_RS03195] | -
UTP:N-acetyl-alpha-D-glucosamine-1-phosphate uridylyltransferase | UTP + N-Acetyl-D-glucosamine1-phosphate <-> PPi + UDP-N-acetylglucosamine | cytosol | 2.7.7.23 | glmU [MAEO_RS03195] | -
UDP-N-acetyl-D-glucosamine 2-epimerase | H2O + UDP-N-acetylglucosamine -> UDP + N-Acetyl-D-mannosamine | cytosol | 3.2.1.183, 5.1.3.14 | wecB [MAEO_RS02415] | -
UDP-N-acetyl-D-glucosamine 4-epimerase | UDP-N-acetylglucosamine <-> UDP-N-acetyl-D-galactosamine | cytosol | 5.1.3.2, 5.1.3.7 | MAEO_RS01880 | -
UDP-N-acetyl-D-glucosamine 2-epimerase | UDP-N-acetylglucosamine <-> UDP-N-acetyl-D-mannosamine | cytosol | 5.1.3.14 | wecB [MAEO_RS02415] | -
Phosphoenolpyruvate:UDP-N-acetyl-D-glucosamine 1-carboxyvinyl-transferase | UDP-N-acetylglucosamine + Phosphoenolpyruvate -> Phosphate + UDP-N-acetylglucosamine enolpyruvate | cytosol | 2.5.1.7 | - | -
UDP-N-acetylmuramate:NADP+ oxidoreductase | NADPH + H+ + UDP-N-acetylglucosamine enolpyruvate -> NADP + UDP-MurNAc | cytosol | 1.1.1.158, 1.3.1.98 | - | -
D-Glucosamine 1-phosphate 1,6-phosphomutase | D-Glucosamine1-phosphate <-> D-Glucosamine phosphate | cytosol | 5.4.2.10 | glmM [MAEO_RS02160] | -

Genes: rfbG, wecB, MAEO_RS01880, glmU, glmM

Subsystem: Amino sugar and nucleotide sugar metabolism